Pyruvate fermentation to lactate in Sordaria macrospora k-hell

Class: Fermentation. Proteins placed by automatic annotation (unreviewed entries).

Sub-pathway: (S)-lactate from pyruvate
Step 1 of 1: L-lactate dehydrogenase (EC 1.1.1.27). Genes: SMAC_01412 (F7VQR5)
  (S)-lactate + NAD(+) = pyruvate + NADH + H(+) [RHEA:23444]
